Organism: Panicum hallii
Source: MapMan bin assignment (PLAZA 5.0)

Genes assigned to this bin (1):
- Pahal.1G013300

MapMan bin: Protein homeostasis > autophagy > phagophore expansion > ATG12-ATG5-ATG16 conjugation system > regulatory factor (ATG5)
Identifier: 19.3.3.3.2
Parent bin: Protein homeostasis > autophagy > phagophore expansion > ATG12-ATG5-ATG16 conjugation system
